Organism: Ovis aries

Ligands in cell-cell communication lists:
- PTPRD: listed by ConnectomeDB2025; inferred from the human pair; PMID 23345436, 25989451
- PTPRS: listed by ConnectomeDB2025; inferred from the human pair; PMID 23345436

Receptor: SLITRK2